Pentose phosphate pathway in Actinosynnema pretiosum
Subsystem of ATCC31280 (hongzhonglu/AlphaGEM), a genome-scale metabolic model of Actinosynnema pretiosum. It holds 21 reactions and 31 genes.

reaction | equation | compartment | EC | gene rule | PMID
rxn01108_c0: beta-D-Glucose:NAD+ 1-oxoreductase | NAD + beta-D-Glucose <=> H+ + NADH + Gluconolactone | cytosol | 1.1.1.118, 1.1.1.47 | 42197.4.peg.6971 or 42197.4.peg.6971 | -
rxn01109_c0: beta-D-Glucose:NADP+ 1-oxoreductase | NADP + beta-D-Glucose <=> H+ + NADPH + Gluconolactone | cytosol | 1.1.1.119, 1.1.1.47 | 42197.4.peg.6971 or 42197.4.peg.6971 | -
rxn01107_c0: D-Glucono-1,5-lactone lactonohydrolase | H2O + Gluconolactone => H+ + GLCN | cytosol | 3.1.1.17 | 42197.4.peg.2147 or 42197.4.peg.1002 | -
rxn01121_c0: D gluconate hydro lyase 2 dehydro 3 deoxy D gluconate forming | GLCN => H2O + 2-keto-3-deoxygluconate | cytosol | 4.2.1.140, 4.2.1.39 | 42197.4.peg.4136 | -
rxn01123_c0: ATP:2-dehydro-3-deoxy-D-gluconate 6-phosphotransferase | ATP + 2-keto-3-deoxygluconate <=> H+ + ADP + 2-Keto-3-deoxy-6-phosphogluconate | cytosol | 2.7.1.178, 2.7.1.45 | 42197.4.peg.5664 or 42197.4.peg.5233 | -
rxn03884_c0: 2 dehydro 3 deoxy D gluconate 6 phosphate D glyceraldehyde 3 phosphate lyase | 2-Keto-3-deoxy-6-phosphogluconate <=> Pyruvate + Glyceraldehyde3-phosphate | cytosol | 4.1.2.-, 4.1.2.14 | 42197.4.peg.1418 and 42197.4.peg.1418 | -
rxn01333_c0: sedoheptulose 7 phosphate D glyceraldehyde 3 phosphate glyceronetransferase | Glyceraldehyde3-phosphate + Sedoheptulose7-phosphate <=> D-fructose-6-phosphate + D-Erythrose4-phosphate | cytosol | 2.2.1.2 | 42197.4.peg.5366 | -
rxn00784_c0: 2 deoxy D ribose 5 phosphate acetaldehyde lyase D glyceraldehyde 3 phosphate forming | deoxyribose-5-phosphate <=> Acetaldehyde + Glyceraldehyde3-phosphate | cytosol | 4.1.2.4 | 42197.4.peg.4914 | -
rxn01200_c0: Sedoheptulose 7 phosphate D glyceraldehyde 3 phosphate glycolaldehyde transferase | Glyceraldehyde3-phosphate + Sedoheptulose7-phosphate <=> D-Xylulose5-phosphate + ribose-5-phosphate | cytosol | 2.2.1.1 | 42197.4.peg.5365 or 42197.4.peg.5807 or 42197.4.peg.5808 | -
rxn00777_c0: D ribose 5 phosphate aldose ketose isomerase | ribose-5-phosphate <=> D-Ribulose5-phosphate | cytosol | 5.3.1.6 | 42197.4.peg.2731 or 42197.4.peg.1120 | -
rxn01116_c0: D-Ribulose-5-phosphate 3-epimerase | D-Ribulose5-phosphate <=> D-Xylulose5-phosphate | cytosol | 5.1.3.1 | 42197.4.peg.5399 or (42197.4.peg.6393 or 42197.4.peg.1782) | -
rxn01187_c0: D Xylulose 5 phosphate D glyceraldehyde 3 phosphate lyase adding phosphate acetyl phosphate forming | Phosphate + D-Xylulose5-phosphate => H2O + Glyceraldehyde3-phosphate + Acetylphosphate | cytosol | 4.1.2.22, 4.1.2.9 | 42197.4.peg.1969 or 42197.4.peg.3458 | -
rxn00772_c0: ATP:D-ribose 5-phosphotransferase | ATP + D-Ribose <=> H+ + ADP + ribose-5-phosphate | cytosol | 2.7.1.15 | 42197.4.peg.1499 or 42197.4.peg.7175 | -
rxn01275_c0: ATP:D-Gluconate 6-phosphotransferase | ATP + GLCN <=> H+ + ADP + 6-Phospho-D-gluconate | cytosol | 2.7.1.12 | 42197.4.peg.201 or 42197.4.peg.201 | -
rxn01477_c0: 6 Phospho D gluconate hydro lyase2 dehydro 3 deoxy 6 phospho D gluconate forming | 6-Phospho-D-gluconate => H2O + 2-Keto-3-deoxy-6-phosphogluconate | cytosol | 4.2.1.12 | 42197.4.peg.1419 | -
rxn01115_c0: 6-Phospho-D-gluconate:NADP+ 2-oxidoreductase (decarboxylating) | NADP + 6-Phospho-D-gluconate => CO2 + NADPH + D-Ribulose5-phosphate | cytosol | 1.1.1.351, 1.1.1.44 | 42197.4.peg.3 or 42197.4.peg.5775 | -
rxn01977_c0: alpha-D-Glucose 6-phosphate ketol-isomerase | D-glucose-6-phosphate <=> beta-D-Glucose 6-phosphate | cytosol | 5.1.3.15, 5.3.1.9 | 42197.4.peg.5367 | -
rxn01975_c0: beta-D-Glucose-6-phosphate:NADP+ 1-oxoreductase | NADP + beta-D-Glucose 6-phosphate <=> H+ + NADPH + 6-phospho-D-glucono-1-5-lactone | cytosol | 1.1.1.49 | 42197.4.peg.5368 | -
rxn01476_c0: 6-Phospho-D-glucono-1,5-lactone lactonohydrolase | H2O + 6-phospho-D-glucono-1-5-lactone => H+ + 6-Phospho-D-gluconate | cytosol | 3.1.1.31 | 42197.4.peg.5370 | -
rxn01986_c0: 2-Deoxy-D-ribose 1-phosphate 1,5-phosphomutase | deoxyribose-1-phosphate <=> deoxyribose-5-phosphate | cytosol | 5.4.2.7 | 42197.4.peg.2777 or 42197.4.peg.3761 or 42197.4.peg.4607 | -
rxn01987_c0: Deoxyribokinase | H+ + ADP + deoxyribose-5-phosphate <=> ATP + Thyminose | cytosol | 2.7.1.15 | 42197.4.peg.1499 or 42197.4.peg.7175 | -